Organism: Delphinapterus leucas. Proteins placed by automatic annotation (unreviewed entries).

Member: glycogen(starch) synthase (EC 2.4.1.11). Genes: GYS2 (A0A2Y9NEV0), GYS1 (A0A2Y9P6J5)
  [(1->4)-alpha-D-glucosyl](n) + UDP-alpha-D-glucose = [(1->4)-alpha-D-glucosyl](n+1) + UDP + H(+) [RHEA:18549]
Member: UTP--glucose-1-phosphate uridylyltransferase (EC 2.7.7.9). Genes: UGP2 (A0A2Y9Q5P4)
  alpha-D-glucose 1-phosphate + UTP + H(+) = UDP-alpha-D-glucose + diphosphate [RHEA:19889]

Pathway: glycogen biosynthesis (glycan biosynthesis) in Delphinapterus leucas.
